Root structure development

Organism: Triticum spelta subsp. spelta
Source: Plant Reactome R-TSP-9640032; GO: root development (GO:0048364)

Inferred computationally, by protein orthology, from the curated rice pathway; names of forms and residue numbers follow that pathway's proteins.

Parent pathway: Vegetative structure development
Sub-pathways:
- Development of root hair
- Primary root development
- Crown root development
- Lateral root development
- Root elongation

Members (sub-pathways included) (116): TraesTSP1A01G106500, TraesTSP1A01G219000, TraesTSP1A01G267100, TraesTSP1A01G482500, TraesTSP1B01G128800, TraesTSP1B01G222100, TraesTSP1B01G269800, TraesTSP1B01G511800, TraesTSP1D01G115300, TraesTSP1D01G222700, TraesTSP1D01G267900, TraesTSP1D01G492800, TraesTSP2A01G284500, TraesTSP2A01G364100, TraesTSP2A01G380100, TraesTSP2A01G531600, TraesTSP2A01G534000, TraesTSP2B01G308600, TraesTSP2B01G388100, TraesTSP2B01G405300, TraesTSP2D01G290100, TraesTSP2D01G366800, TraesTSP2D01G383300, TraesTSP2D01G543000, TraesTSP3A01G179800, TraesTSP3A01G191800, TraesTSP3A01G302500, TraesTSP3A01G318300, TraesTSP3A01G368900, TraesTSP3A01G377700, TraesTSP3A01G393300, TraesTSP3A01G422300, TraesTSP3A01G422600, TraesTSP3A01G455600, TraesTSP3A01G507100, TraesTSP3B01G033200, TraesTSP3B01G214700, TraesTSP3B01G228200, TraesTSP3B01G339400, TraesTSP3B01G355800, TraesTSP3B01G410400, TraesTSP3B01G419100, TraesTSP3B01G434400, TraesTSP3B01G465100, TraesTSP3B01G465600, TraesTSP3B01G504700, TraesTSP3D01G029800, TraesTSP3D01G033900, TraesTSP3D01G186100, TraesTSP3D01G197700, TraesTSP3D01G302100, TraesTSP3D01G318300, TraesTSP3D01G368600, TraesTSP3D01G376900, TraesTSP3D01G392000, TraesTSP3D01G423000, TraesTSP3D01G423500, TraesTSP3D01G458400, TraesTSP4A01G110300, TraesTSP4A01G120000, TraesTSP4A01G245400, TraesTSP4A01G504600, TraesTSP4B01G083600, TraesTSP4B01G199900, TraesTSP4B01G203000, TraesTSP4B01G212800, TraesTSP4D01G082000, TraesTSP4D01G203000, TraesTSP4D01G212900, TraesTSP5A01G278200, TraesTSP5A01G353600, TraesTSP5A01G398300, TraesTSP5A01G403200, TraesTSP5B01G287400, TraesTSP5B01G363900, TraesTSP5B01G416500, TraesTSP5B01G421700, TraesTSP5D01G294100, TraesTSP5D01G369200, TraesTSP5D01G421300, TraesTSP5D01G425600, TraesTSP6A01G073000, TraesTSP6A01G172700, TraesTSP6A01G331900, TraesTSP6A01G396100, TraesTSP6B01G144500, TraesTSP6B01G241700, TraesTSP6B01G410100, TraesTSP6B01G487700, TraesTSP6D01G093100, TraesTSP6D01G195000, TraesTSP6D01G350400, TraesTSP7A01G021200, TraesTSP7A01G116200, TraesTSP7A01G155100, TraesTSP7A01G165300, TraesTSP7A01G235200, TraesTSP7A01G327300, TraesTSP7A01G380100, TraesTSP7A01G448300, TraesTSP7B01G010100, TraesTSP7B01G049300, TraesTSP7B01G060600, TraesTSP7B01G129200, TraesTSP7B01G216400, TraesTSP7B01G296300, TraesTSP7B01G338800, TraesTSP7D01G001600, TraesTSP7D01G119500, TraesTSP7D01G165600, TraesTSP7D01G165700, TraesTSP7D01G175000, TraesTSP7D01G241200, TraesTSP7D01G328200, TraesTSP7D01G406400, TraesTSP7D01G446800